Purine nucleoside salvage in Balaenoptera musculus

Class: Purine metabolism. Proteins placed by automatic annotation (unreviewed entries).

Member: purine-nucleoside phosphorylase (EC 2.4.2.1). Genes: LOC118897043 (A0A8B8XWE8), LOC118900531 (A0A8B8Y917)
  guanosine + phosphate = alpha-D-ribose 1-phosphate + guanine [RHEA:13233]
  inosine + phosphate = alpha-D-ribose 1-phosphate + hypoxanthine [RHEA:27646]
  2'-deoxyinosine + phosphate = 2-deoxy-alpha-D-ribose 1-phosphate + hypoxanthine [RHEA:27750]
  2'-deoxyguanosine + phosphate = 2-deoxy-alpha-D-ribose 1-phosphate + guanine [RHEA:27738]
Member: purine-nucleoside phosphorylase (EC 2.4.2.1). Genes: LOC118891078 (A0A8B8WXD6)
  inosine + phosphate = alpha-D-ribose 1-phosphate + hypoxanthine [RHEA:27646]
  guanosine + phosphate = alpha-D-ribose 1-phosphate + guanine [RHEA:13233]
  2'-deoxyguanosine + phosphate = 2-deoxy-alpha-D-ribose 1-phosphate + guanine [RHEA:27738]
  2'-deoxyinosine + phosphate = 2-deoxy-alpha-D-ribose 1-phosphate + hypoxanthine [RHEA:27750]
